MapMan bin: Coenzyme metabolism > tetrapyrrole biosynthesis > siroheme biosynthesis > uroporphyrinogen III methyltransferase
Species: Arabidopsis thaliana
Database: MapMan bin assignment (MapMan store resource 532)
Identifier: 7.12.3.1
Parent bin: Coenzyme metabolism > tetrapyrrole biosynthesis > siroheme biosynthesis

Genes assigned to this bin (1):
- UPM1 (urophorphyrin methylase 1)
